Central Metabolism in Paracoccus tibetensis CGMCC 1 8925
Subsystem of EMBL GEMs Paracoccus tibetensis CGMCC 1 8925, a genome-scale metabolic model of Paracoccus tibetensis CGMCC 1 8925. It holds 5 reactions and 8 genes.
The model file names no subsystems; reactions are grouped by the subsystem or pathway that their identifiers have in BiGG, VMH, KEGG or MetaCyc, so a group may be only a fragment of its pathway.

- FAD + Glycerol 3-phosphate => Dihydroxyacetone phosphate + FADH2 in the cytosol. Glycerol-3-phosphate dehydrogenase (FAD) (EC 1.1.99.5), encoded by WP_090744388.1.
- H+ + NADPH + Succinic semialdehyde <=> Gamma-hydroxybutyrate + NADP+ in the cytosol. Gamma-hydroxybutyrate dehydrogenase (NADPH) (EC 1.1.1.-, 1.1.1.), encoded by WP_090744715.1.
- Myo-Inositol + NAD+ => H+ + NADH + 2-Inosose in the cytosol. Inositol 2-dehydrogenase (EC 1.1.1.18), encoded by WP_090739459.1 or WP_090741832.1 or WP_090745221.1.
- Acetoacetate + Succinyl-CoA => Acetoacetyl-CoA + Succinate in the cytosol. 3-oxoacid CoA-transferase (Succinyl-CoA: acetoacetate) (EC 2.8.3.5), encoded by WP_090746768.1 or (WP_090746768.1 and WP_090746771.1).
- ATP + Phosphate + Pyruvate => AMP + H+ + Phosphoenolpyruvate + Diphosphate in the cytosol. Pyruvate,phosphate dikinase. (EC 2.7.9.1), encoded by WP_090741754.1.